Glycolysis in Acetobacter vaccinii

Class: Carbohydrate degradation. Proteins placed by automatic annotation (unreviewed entries).

Sub-pathway: D-glyceraldehyde 3-phosphate and glycerone phosphate from D-glucose
Step 2 of 4: glucose-6-phosphate isomerase (EC 5.3.1.9). Genes: tal (FLP30_06460, A0A5C1YRH3)
  alpha-D-glucose 6-phosphate = beta-D-fructose 6-phosphate [RHEA:11816]

Sub-pathway: D-glyceraldehyde 3-phosphate from glycerone phosphate
Step 1 of 1: triose-phosphate isomerase (EC 5.3.1.1). Genes: tpiA (FLP30_11745, A0A5C1YQK7)
  D-glyceraldehyde 3-phosphate = dihydroxyacetone phosphate [RHEA:18585]

Sub-pathway: pyruvate from D-glyceraldehyde 3-phosphate
Step 2 of 5: phosphoglycerate kinase (EC 2.7.2.3). Genes: pgk (FLP30_05825, A0A5C1YQP5)
  (2R)-3-phosphoglycerate + ATP = (2R)-3-phospho-glyceroyl phosphate + ADP [RHEA:14801]
Step 3 of 5: phosphoglycerate mutase (2,3-diphosphoglycerate-dependent) (EC 5.4.2.11); phosphoglycerate mutase (2,3-diphosphoglycerate-independent) (EC 5.4.2.12). Genes: gpmI (FLP30_00345, A0A5C1YQ23)
  (2R)-2-phosphoglycerate = (2R)-3-phosphoglycerate [RHEA:15901]
Step 4 of 5: phosphopyruvate hydratase (EC 4.2.1.11). Genes: eno (FLP30_12350, A0A5C1YT15)
  (2R)-2-phosphoglycerate = phosphoenolpyruvate + H2O [RHEA:10164]
